EMBL GEMs Amantichitinum ursilacus IGB 41: Tyrosine metabolism
Organism: Amantichitinum ursilacus IGB 41
4 reactions and 2 genes.
The model file names no subsystems; reactions are grouped by the subsystem or pathway that their identifiers have in BiGG, VMH, KEGG or MetaCyc, so a group may be only a fragment of its pathway.

1. 4 carboxy 2 hydroxymuconate 6 semialdehyde dehydrogenase, EC 1.2.1.60
   H2O + NAD+ + 2-Hydroxy-5-carboxymethylmuconate-Semialdehyde -> 2 H+ + NADH + 5-Carboxymethyl-2-hydroxymuconate  (cytosol)

2. 5 carboxymethyl 2 hydroxymuconate delta isomerase, EC 5.3.3.10
   5-Carboxymethyl-2-hydroxymuconate -> 5-Carboxy-2-oxohept-3-enedioate  (cytosol)

3. 2-hydroxyhepta-2,4-diene-1,7-dioate isomerase
   2-Hydroxyhepta-2-4-dienedioate <-> 2-Oxohept-3-ene-1,7-dioate  (cytosol)
   Genes: WP_053937450.1 or WP_083458771.1

4. 2-oxo-hept-3-ene-1,7-dioate hydratase, EC 4.2.1.-
   H2O + 2-Oxohept-3-ene-1,7-dioate -> 2,4-Dihydroxyhept-2-enedioate  (cytosol)